Cell cycle organisation > DNA replication > endoreduplication > somatic DNA topoisomerase VI complex
Schrenkiella parvula, MapMan bin assignment (PLAZA 5.0)

Identifier: 13.2.6.1
Parent bin: Cell cycle organisation > DNA replication > endoreduplication
Child terms with annotated genes: Cell cycle organisation > DNA replication > endoreduplication > somatic DNA topoisomerase VI complex > subunit TOP6A (1); Cell cycle organisation > DNA replication > endoreduplication > somatic DNA topoisomerase VI complex > subunit TOP6B (1)

Cell cycle organisation > DNA replication > endoreduplication > somatic DNA topoisomerase VI complex > subunit TOP6A (1):
- Sp6g39760

Cell cycle organisation > DNA replication > endoreduplication > somatic DNA topoisomerase VI complex > subunit TOP6B (1):
Sp3g18800
